Glycerophospholipid metabolism in Proteus vulgaris ATCC 49132 (part 1 of 2)
Subsystem of AGORA2 Proteus vulgaris ATCC 49132, a genome-scale metabolic model of Proteus vulgaris ATCC 49132, version 2.01. It holds 184 reactions and 33 genes.
Reactions are grouped by the subsystem they have in other AGORA2 strains.

reaction | equation | compartment | EC | gene rule | PMID
1,3-propanediol dehydrogenase, reversible | 3-Hydroxypropanal + H+ + NADH ⇌ Propane-1,3-diol + NAD+ | cytoplasm | 1.1.1.202 | Proteus_vulgaris_ATCC_49132__.RAST.CDS.2673 | -
14-methyl-hexa-decanoyl-ACP[acyl-carrier-protein] transferase | 14-methyl-hexa-decanoyl-ACP + CoA ⇌ acyl carrier protein + fa12coa,Anteiso-C17:0 CoA Anteisoheptadecanoyl-CoA | cytoplasm | 2.3.1.180 | Proteus_vulgaris_ATCC_49132__.RAST.CDS.3004 | -
2-methylbutanoyl-CoA[acyl-carrier-protein] transferase | 2-methylbutanoyl-CoA(4-) + acyl carrier protein ⇌ 2-methylbutanoyl-ACP,2-methylbutyryl-ACP + CoA | cytoplasm | 2.3.1.180 | Proteus_vulgaris_ATCC_49132__.RAST.CDS.3004 | -
12-methyl-tetra-decanoyl-ACP[acyl-carrier-protein] transferase | 12-methyl-tetra-decanoyl-ACP + CoA ⇌ acyl carrier protein + fa4coa,Anteiso-C15:0 CoA Anteisopentadecanoyl-CoA | cytoplasm | 2.3.1.180 | Proteus_vulgaris_ATCC_49132__.RAST.CDS.3004 | -
2-methylpropionyl-CoA[acyl-carrier-protein] transferase | acyl carrier protein + isobutyryl-CoA(4-) ⇌ 2-methylpropionyl-ACP,isobutyryl-ACP + CoA | cytoplasm | 2.3.1.180 | Proteus_vulgaris_ATCC_49132__.RAST.CDS.3004 | -
14-methyl-pentadecanoyl-ACP[acyl-carrier-protein] transferase | 14-methyl-pentadecanoyl-ACP + CoA ⇌ acyl carrier protein + fa6coa,Iso-C16:0 CoA Isohexadecanoyl-CoA | cytoplasm | 2.3.1.180 | Proteus_vulgaris_ATCC_49132__.RAST.CDS.3004 | -
15-methyl-hexa-decanoyl-ACP[acyl-carrier-protein] transferase | 15-methyl-hexa-decanoyl-ACP + CoA ⇌ acyl carrier protein + fa11coa, Iso-C17:0 CoA Isoheptadecanoyl-CoA | cytoplasm | 2.3.1.180 | Proteus_vulgaris_ATCC_49132__.RAST.CDS.3004 | -
13-methyl-tetra-decanoyl-ACP[acyl-carrier-protein] transferase | 13-methyl-tetra-decanoyl-ACP + CoA ⇌ acyl carrier protein + fa3coa,Iso-C15:0 CoA Isopentadecanoyl-CoA | cytoplasm | 2.3.1.180 | Proteus_vulgaris_ATCC_49132__.RAST.CDS.3004 | -
12-methyl-tridecanoyl-ACP[acyl-carrier-protein] transferase | 12-methyl-tridecanoyl-ACP + CoA ⇌ acyl carrier protein + fa1coa,Iso-C14:0 CoA Isotetradecanoyl-CoA | cytoplasm | 2.3.1.180 | Proteus_vulgaris_ATCC_49132__.RAST.CDS.3004 | -
3-methylbutanoyl-CoA[acyl-carrier-protein] transferase | acyl carrier protein + Isovaleryl-CoA ⇌ 3-methylbutanoyl-ACP,isovaleryl-ACP + CoA | cytoplasm | 2.3.1.180 | Proteus_vulgaris_ATCC_49132__.RAST.CDS.3004 | -
hexadecanoyl-ACP[acyl-carrier-protein] transferase | CoA + Palmitoyl-ACP (n-C16:0ACP) ⇌ acyl carrier protein + Palmitoyl-CoA (n-C16:0CoA) | cytoplasm | 2.3.1.180 | Proteus_vulgaris_ATCC_49132__.RAST.CDS.3004 | -
stearyl-ACP[acyl-carrier-protein] transferase | CoA + Octadecanoyl-ACP (n-C18:0ACP) ⇌ acyl carrier protein + Stearoyl-CoA (n-C18:0CoA) | cytoplasm | 2.3.1.180 | Proteus_vulgaris_ATCC_49132__.RAST.CDS.3004 | -
tetradecanoyl-ACP[acyl-carrier-protein] transferase | CoA + Myristoyl-ACP (n-C14:0ACP) ⇌ acyl carrier protein + Tetradecanoyl-CoA (n-C14:0CoA) | cytoplasm | 2.3.1.180 | Proteus_vulgaris_ATCC_49132__.RAST.CDS.3004 | -
myristoyl-1-acylglycerol-3-phosphate O-acyltransferase | 1-tetradecanoyl-sn-glycerol 3-phosphate + Tetradecanoyl-CoA (n-C14:0CoA) → CoA + 1,2-ditetradecanoyl-sn-glycerol 3-phosphate | cytoplasm | 2.3.1.51 | Proteus_vulgaris_ATCC_49132__.RAST.CDS.1482 or Proteus_vulgaris_ATCC_49132__.RAST.CDS.1126 | -
CDP-diacylglycerol synthetase (n-C14:0) | CTP + H+ + 1,2-ditetradecanoyl-sn-glycerol 3-phosphate → CDP-1,2-ditetradecanoylglycerol + Diphosphate | cytoplasm | 2.7.7.41 | Proteus_vulgaris_ATCC_49132__.RAST.CDS.1483 or Proteus_vulgaris_ATCC_49132__.RAST.CDS.1066 | -
Phosphatidylglycerol synthase (n-C14:0) | CDP-1,2-ditetradecanoylglycerol + Glycerol 3-phosphate → CMP + H+ + Phosphatidylglycerophosphate (ditetradecanoyl, n-C14:0) | cytoplasm | 2.7.8.5 | Proteus_vulgaris_ATCC_49132__.RAST.CDS.1481 or Proteus_vulgaris_ATCC_49132__.RAST.CDS.3403 or Proteus_vulgaris_ATCC_49132__.RAST.CDS.2340 | -
phosphatidylglycerol phosphate phosphatase (n-C14:0) | H2O + Phosphatidylglycerophosphate (ditetradecanoyl, n-C14:0) → Phosphatidylglycerol (ditetradecanoyl, n-C14:0) + phosphate | cytoplasm | 3.1.3.27 | Proteus_vulgaris_ATCC_49132__.RAST.CDS.2709 | -
myristoyl-cardiolipin synthase | 2 Phosphatidylglycerol (ditetradecanoyl, n-C14:0) ⇌ cardiolipin (tetratetradecanoyl, n-C14:0) + Glycerol | cytoplasm | 2.7.8.- | Proteus_vulgaris_ATCC_49132__.RAST.CDS.2740 | -
palmitoyl-cardiolipin synthase | 2 Phosphatidylglycerol (dihexadecanoyl, n-C16:0) ⇌ cardiolipin (tetrahexadecanoyl, n-C16:0) + Glycerol | cytoplasm | 2.7.8.- | Proteus_vulgaris_ATCC_49132__.RAST.CDS.2740 | -
stearoyl-cardiolipin synthase | 2 Phosphatidylglycerol (dioctadecanoyl, n-C18:0) ⇌ cardiolipin (tetraoctadecanoyl, n-C18:0) + Glycerol | cytoplasm | 2.7.8.- | Proteus_vulgaris_ATCC_49132__.RAST.CDS.2740 | -
anteisopentadecanoyl-cardiolipin synthase | 2 Phosphatidylglycerol (12-methyl-tetradecanoyl, anteiso-C15) ⇌ cardiolipin (12-methyl-tetradecanoyl, anteiso-C15) + Glycerol | cytoplasm | 2.7.8.- | Proteus_vulgaris_ATCC_49132__.RAST.CDS.2740 | -
anteisoheptadecanoyl-cardiolipin synthase | 2 Phosphatidylglycerol (14-methyl-hexadecanoyl, anteiso-C17) ⇌ cardiolipin (14-methyl-hexadecanoyl, anteiso-C17) + Glycerol | cytoplasm | 2.7.8.- | Proteus_vulgaris_ATCC_49132__.RAST.CDS.2740 | -
isotetradecanoyl-cardiolipin synthase | 2 Phosphatidylglycerol (12-methyltridecanoyl, iso-C14) ⇌ cardiolipin (12-methyl-tridecanoyl, iso-C14) + Glycerol | cytoplasm | 2.7.8.- | Proteus_vulgaris_ATCC_49132__.RAST.CDS.2740 | -
isopentadecanoyl-cardiolipin synthase | 2 Phosphatidylglycerol (13-methyltetradecanoyl, iso-C15) ⇌ cardiolipin (13-methyl-tetradecanoyl, iso-C15) + Glycerol | cytoplasm | 2.7.8.- | Proteus_vulgaris_ATCC_49132__.RAST.CDS.2740 | -
isohexadecanoyl-cardiolipin synthase | 2 Phosphatidylglycerol (14-methylpentadecanoyl, iso-C16) ⇌ cardiolipin (14-methyl-pentadecanoyl, iso-C16) + Glycerol | cytoplasm | 2.7.8.- | Proteus_vulgaris_ATCC_49132__.RAST.CDS.2740 | -
isoheptadecanoyl-cardiolipin synthase | 2 Phosphatidylglycerol (15-methyl-hexadecanoyl, iso-C17) ⇌ cardiolipin (15-methyl-hexadecanoyl, iso-C17) + Glycerol | cytoplasm | 2.7.8.- | Proteus_vulgaris_ATCC_49132__.RAST.CDS.2740 | -
Glycerol dehydrogenase | Glycerol + NAD+ → glycerone + H+ + NADH | cytoplasm | 1.1.1.6 | Proteus_vulgaris_ATCC_49132__.RAST.CDS.1405 or Proteus_vulgaris_ATCC_49132__.RAST.CDS.496 | -
dihydroxyacetone kinase | ATP + glycerone → ADP + Dihydroxyacetone phosphate + H+ | cytoplasm | 2.7.1.29 | Proteus_vulgaris_ATCC_49132__.RAST.CDS.2599 or Proteus_vulgaris_ATCC_49132__.RAST.CDS.2598 | -
Alkaline Phosphatase | Dihydroxyacetone phosphate + H2O → glycerone + phosphate | cytoplasm | 3.1.3.1 | Proteus_vulgaris_ATCC_49132__.RAST.CDS.351 or Proteus_vulgaris_ATCC_49132__.RAST.CDS.92 or Proteus_vulgaris_ATCC_49132__.RAST.CDS.1225 | -
Glycerol-3-Phosphate Dehydrogenase (NAD) | Glycerol 3-phosphate + NAD+ ⇌ Dihydroxyacetone phosphate + H+ + NADH | cytoplasm | 1.1.1.94 | Proteus_vulgaris_ATCC_49132__.RAST.CDS.657 | -
Glycerol Kinase | ATP + Glycerol → ADP + Glycerol 3-phosphate + H+ | cytoplasm | 2.7.1.30 | Proteus_vulgaris_ATCC_49132__.RAST.CDS.629 | -
glycerol-3-phosphate acyltransferase (C12:0) | Dodecanoyl-ACP (n-C12:0ACP) + Glycerol 3-phosphate → 1-acyl-sn-glycerol 3-phosphate(2-) + acyl carrier protein | cytoplasm | 2.3.1.15 | Proteus_vulgaris_ATCC_49132__.RAST.CDS.1390 or (Proteus_vulgaris_ATCC_49132__.RAST.CDS.1147 and Proteus_vulgaris_ATCC_49132__.RAST.CDS.3006) | -
1-tetradecanoyl-sn-glycerol 3-phosphate O-acyltransferase (n-C12:0) | 1-acyl-sn-glycerol 3-phosphate(2-) + Dodecanoyl-ACP (n-C12:0ACP) → acyl carrier protein + 1,2-didodecanoyl-sn-glycerol 3-phosphate | cytoplasm | 2.3.1.51 | Proteus_vulgaris_ATCC_49132__.RAST.CDS.1482 or Proteus_vulgaris_ATCC_49132__.RAST.CDS.1126 | -
CDP-diacylglycerol synthetase (n-C12:0) | CTP + H+ + 1,2-didodecanoyl-sn-glycerol 3-phosphate → CDP-1,2-didodecanoylglycerol + Diphosphate | cytoplasm | 2.7.7.41 | Proteus_vulgaris_ATCC_49132__.RAST.CDS.1483 or Proteus_vulgaris_ATCC_49132__.RAST.CDS.1066 | -
Phosphatidylglycerol synthase (n-C12:0) | CDP-1,2-didodecanoylglycerol + Glycerol 3-phosphate → CMP + H+ + Phosphatidylglycerophosphate (didodecanoyl, n-C12:0) | cytoplasm | 2.7.8.5 | Proteus_vulgaris_ATCC_49132__.RAST.CDS.2340 or Proteus_vulgaris_ATCC_49132__.RAST.CDS.3403 or Proteus_vulgaris_ATCC_49132__.RAST.CDS.1481 | -
phosphatidylglycerol phosphate phosphatase (n-C14:0) | H2O + Phosphatidylglycerophosphate (didodecanoyl, n-C12:0) → Phosphatidylglycerol (didodecanoyl, n-C12:0) + phosphate | cytoplasm | 3.1.3.27 | Proteus_vulgaris_ATCC_49132__.RAST.CDS.2709 | -
Phosphatidylserine syntase (n-C12:0) | CDP-1,2-didodecanoylglycerol + L-serine → CMP + H+ + phosphatidylserine (didodecanoyl, n-C12:0) | cytoplasm | 2.7.8.8 | Proteus_vulgaris_ATCC_49132__.RAST.CDS.3415 | -
Phosphatidylserine decarboxylase (n-C12:0) | H+ + phosphatidylserine (didodecanoyl, n-C12:0) → CO2 + phosphatidylethanolamine (didodecanoyl, n-C12:0) | cytoplasm | 4.1.1.65 | Proteus_vulgaris_ATCC_49132__.RAST.CDS.3542 | -
Lysophospholipase L1 (2-acylglycerophosphotidate, n-C12:0) | 1-acyl-sn-glycerol 3-phosphate(2-) + H2O → laurate + Glycerol 3-phosphate + H+ | cytoplasm | 3.1.1.5 | Proteus_vulgaris_ATCC_49132__.RAST.CDS.3551 | -
glycerol-3-phosphate acyltransferase (C14:0) | Glycerol 3-phosphate + Myristoyl-ACP (n-C14:0ACP) → 1-tetradecanoyl-sn-glycerol 3-phosphate + acyl carrier protein | cytoplasm | 2.3.1.15 | Proteus_vulgaris_ATCC_49132__.RAST.CDS.1390 or (Proteus_vulgaris_ATCC_49132__.RAST.CDS.1147 and Proteus_vulgaris_ATCC_49132__.RAST.CDS.3006) | -
1-tetradecanoyl-sn-glycerol 3-phosphate O-acyltransferase (n-C14:0) | 1-tetradecanoyl-sn-glycerol 3-phosphate + Myristoyl-ACP (n-C14:0ACP) → acyl carrier protein + 1,2-ditetradecanoyl-sn-glycerol 3-phosphate | cytoplasm | 2.3.1.51 | Proteus_vulgaris_ATCC_49132__.RAST.CDS.1482 or Proteus_vulgaris_ATCC_49132__.RAST.CDS.1126 | -
Lysophospholipase L1 (2-acylglycerophosphotidate, n-C14:0) | 1-tetradecanoyl-sn-glycerol 3-phosphate + H2O → Glycerol 3-phosphate + H+ + tetradecanoate (n-C14:0) | cytoplasm | 3.1.1.5 | Proteus_vulgaris_ATCC_49132__.RAST.CDS.3551 | -
glycerol-3-phosphate acyltransferase (C14:1) | Glycerol 3-phosphate + cis-tetradec-7-enoyl-[acyl-carrier protein] (n-C14:1) → 1-tetradec-7-enoyl-sn-glycerol 3-phosphate + acyl carrier protein | cytoplasm | 2.3.1.15 | Proteus_vulgaris_ATCC_49132__.RAST.CDS.1390 or (Proteus_vulgaris_ATCC_49132__.RAST.CDS.3006 and Proteus_vulgaris_ATCC_49132__.RAST.CDS.1147) | -
1-tetradec-7-enoyl-sn-glycerol 3-phosphate O-acyltransferase (n-C14:1) | 1-tetradec-7-enoyl-sn-glycerol 3-phosphate + cis-tetradec-7-enoyl-[acyl-carrier protein] (n-C14:1) → acyl carrier protein + 1,2-ditetradec-7-enoyl-sn-glycerol 3-phosphate | cytoplasm | 2.3.1.51 | Proteus_vulgaris_ATCC_49132__.RAST.CDS.1126 or Proteus_vulgaris_ATCC_49132__.RAST.CDS.1482 | -
CDP-diacylglycerol synthetase (n-C14:1) | CTP + H+ + 1,2-ditetradec-7-enoyl-sn-glycerol 3-phosphate → CDP-1,2-ditetradec-7-enoylglycerol + Diphosphate | cytoplasm | 2.7.7.41 | Proteus_vulgaris_ATCC_49132__.RAST.CDS.1483 or Proteus_vulgaris_ATCC_49132__.RAST.CDS.1066 | -
Phosphatidylglycerol synthase (n-C14:1) | CDP-1,2-ditetradec-7-enoylglycerol + Glycerol 3-phosphate → CMP + H+ + Phosphatidylglycerophosphate (ditetradec-7-enoyl, n-C14:1) | cytoplasm | 2.7.8.5 | Proteus_vulgaris_ATCC_49132__.RAST.CDS.1481 or Proteus_vulgaris_ATCC_49132__.RAST.CDS.3403 or Proteus_vulgaris_ATCC_49132__.RAST.CDS.2340 | -
phosphatidylglycerol phosphate phosphatase (n-C14:1) | H2O + Phosphatidylglycerophosphate (ditetradec-7-enoyl, n-C14:1) → Phosphatidylglycerol (ditetradec-7-enoyl, n-C14:1) + phosphate | cytoplasm | 3.1.3.27 | Proteus_vulgaris_ATCC_49132__.RAST.CDS.2709 | -
Phosphatidylserine syntase (n-C14:1) | CDP-1,2-ditetradec-7-enoylglycerol + L-serine → CMP + H+ + phosphatidylserine (ditetradec-7-enoyl, n-C14:1) | cytoplasm | 2.7.8.8 | Proteus_vulgaris_ATCC_49132__.RAST.CDS.3415 | -
Phosphatidylserine decarboxylase (n-C14:1) | H+ + phosphatidylserine (ditetradec-7-enoyl, n-C14:1) → CO2 + phosphatidylethanolamine (ditetradec-7-enoyl, n-C14:1) | cytoplasm | 4.1.1.65 | Proteus_vulgaris_ATCC_49132__.RAST.CDS.3542 | -
Lysophospholipase L1 (2-acylglycerophosphotidate, n-C14:1) | 1-tetradec-7-enoyl-sn-glycerol 3-phosphate + H2O → Glycerol 3-phosphate + H+ + tetradecenoate (n-C14:1) | cytoplasm | 3.1.1.5 | Proteus_vulgaris_ATCC_49132__.RAST.CDS.3551 | -
glycerol-3-phosphate acyltransferase (C16:0) | Glycerol 3-phosphate + Palmitoyl-ACP (n-C16:0ACP) → 1-hexadecanoyl-sn-glycerol 3-phosphate + acyl carrier protein | cytoplasm | 2.3.1.15 | Proteus_vulgaris_ATCC_49132__.RAST.CDS.1390 or (Proteus_vulgaris_ATCC_49132__.RAST.CDS.1147 and Proteus_vulgaris_ATCC_49132__.RAST.CDS.3006) | -
palmitoyl-1-acylglycerol-3-phosphate O-acyltransferase | 1-hexadecanoyl-sn-glycerol 3-phosphate + Palmitoyl-CoA (n-C16:0CoA) → CoA + 1,2-dihexadecanoyl-sn-glycerol 3-phosphate | cytoplasm | 2.3.1.51 | Proteus_vulgaris_ATCC_49132__.RAST.CDS.1126 or Proteus_vulgaris_ATCC_49132__.RAST.CDS.1482 | -
CDP-diacylglycerol synthetase (n-C16:0) | CTP + H+ + 1,2-dihexadecanoyl-sn-glycerol 3-phosphate → CDP-1,2-dihexadecanoylglycerol + Diphosphate | cytoplasm | 2.7.7.41 | Proteus_vulgaris_ATCC_49132__.RAST.CDS.1483 or Proteus_vulgaris_ATCC_49132__.RAST.CDS.1066 | -
Phosphatidylglycerol synthase (n-C16:0) | CDP-1,2-dihexadecanoylglycerol + Glycerol 3-phosphate → CMP + H+ + Phosphatidylglycerophosphate (dihexadecanoyl, n-C16:0) | cytoplasm | 2.7.8.5 | Proteus_vulgaris_ATCC_49132__.RAST.CDS.1481 or Proteus_vulgaris_ATCC_49132__.RAST.CDS.2340 or Proteus_vulgaris_ATCC_49132__.RAST.CDS.3403 | -
phosphatidylglycerol phosphate phosphatase (n-C16:0) | H2O + Phosphatidylglycerophosphate (dihexadecanoyl, n-C16:0) → Phosphatidylglycerol (dihexadecanoyl, n-C16:0) + phosphate | cytoplasm | 3.1.3.27 | Proteus_vulgaris_ATCC_49132__.RAST.CDS.2709 | -
Phosphatidylserine syntase (n-C16:0) | CDP-1,2-dihexadecanoylglycerol + L-serine → CMP + H+ + phosphatidylserine (dihexadecanoyl, n-C16:0) | cytoplasm | 2.7.8.8 | Proteus_vulgaris_ATCC_49132__.RAST.CDS.3415 | -
Phosphatidylserine decarboxylase (n-C16:0) | H+ + phosphatidylserine (dihexadecanoyl, n-C16:0) → CO2 + phosphatidylethanolamine (dihexadecanoyl, n-C16:0) | cytoplasm | 4.1.1.65 | Proteus_vulgaris_ATCC_49132__.RAST.CDS.3542 | -
1-hexadecanoyl-sn-glycerol 3-phosphate O-acyltransferase (n-C16:0) | 1-hexadecanoyl-sn-glycerol 3-phosphate + Palmitoyl-ACP (n-C16:0ACP) → acyl carrier protein + 1,2-dihexadecanoyl-sn-glycerol 3-phosphate | cytoplasm | 2.3.1.51 | Proteus_vulgaris_ATCC_49132__.RAST.CDS.1126 or Proteus_vulgaris_ATCC_49132__.RAST.CDS.1482 | -
Lysophospholipase L1 (2-acylglycerophosphotidate, n-C16:0) | 1-hexadecanoyl-sn-glycerol 3-phosphate + H2O → Glycerol 3-phosphate + H+ + Hexadecanoate (n-C16:0) | cytoplasm | 3.1.1.5 | Proteus_vulgaris_ATCC_49132__.RAST.CDS.3551 | -
glycerol-3-phosphate acyltransferase (C16:1) | Glycerol 3-phosphate + cis-hexadec-9-enoyl-[acyl-carrier protein] (n-C16:1) → 1-hexadec-9-enoyl-sn-glycerol 3-phosphate + acyl carrier protein | cytoplasm | 2.3.1.15 | Proteus_vulgaris_ATCC_49132__.RAST.CDS.1390 or (Proteus_vulgaris_ATCC_49132__.RAST.CDS.3006 and Proteus_vulgaris_ATCC_49132__.RAST.CDS.1147) | -
1-hexadec-7-enoyl-sn-glycerol 3-phosphate O-acyltransferase (n-C16:1) | 1-hexadec-9-enoyl-sn-glycerol 3-phosphate + cis-hexadec-9-enoyl-[acyl-carrier protein] (n-C16:1) → acyl carrier protein + 1,2-dihexadec-9-enoyl-sn-glycerol 3-phosphate | cytoplasm | 2.3.1.51 | Proteus_vulgaris_ATCC_49132__.RAST.CDS.1126 or Proteus_vulgaris_ATCC_49132__.RAST.CDS.1482 | -
CDP-diacylglycerol synthetase (n-C16:1) | CTP + H+ + 1,2-dihexadec-9-enoyl-sn-glycerol 3-phosphate → CDP-1,2-dihexadec-9-enoylglycerol + Diphosphate | cytoplasm | 2.7.7.41 | Proteus_vulgaris_ATCC_49132__.RAST.CDS.1066 or Proteus_vulgaris_ATCC_49132__.RAST.CDS.1483 | -
Phosphatidylglycerol synthase (n-C16:1) | CDP-1,2-dihexadec-9-enoylglycerol + Glycerol 3-phosphate → CMP + H+ + Phosphatidylglycerophosphate (dihexadec-9-enoyl, n-C16:1) | cytoplasm | 2.7.8.5 | Proteus_vulgaris_ATCC_49132__.RAST.CDS.2340 or Proteus_vulgaris_ATCC_49132__.RAST.CDS.3403 or Proteus_vulgaris_ATCC_49132__.RAST.CDS.1481 | -
phosphatidylglycerol phosphate phosphatase (n-C16:1) | H2O + Phosphatidylglycerophosphate (dihexadec-9-enoyl, n-C16:1) → Phosphatidylglycerol (dihexadec-9-enoyl, n-C16:1) + phosphate | cytoplasm | 3.1.3.27 | Proteus_vulgaris_ATCC_49132__.RAST.CDS.2709 | -
Phosphatidylserine syntase (n-C16:1) | CDP-1,2-dihexadec-9-enoylglycerol + L-serine → CMP + H+ + phosphatidylserine (dihexadec-9-enoyl, n-C16:1) | cytoplasm | 2.7.8.8 | Proteus_vulgaris_ATCC_49132__.RAST.CDS.3415 | -
Phosphatidylserine decarboxylase (n-C16:1) | H+ + phosphatidylserine (dihexadec-9-enoyl, n-C16:1) → CO2 + phosphatidylethanolamine (dihexadec-9enoyl, n-C16:1) | cytoplasm | 4.1.1.65 | Proteus_vulgaris_ATCC_49132__.RAST.CDS.3542 | -
Lysophospholipase L1 (2-acylglycerophosphotidate, n-C16:1) | 1-hexadec-9-enoyl-sn-glycerol 3-phosphate + H2O → Glycerol 3-phosphate + H+ + Hexadecenoate (n-C16:1) | cytoplasm | 3.1.1.5 | Proteus_vulgaris_ATCC_49132__.RAST.CDS.3551 | -
glycerol-3-phosphate acyltransferase (C18:0) | Glycerol 3-phosphate + Octadecanoyl-ACP (n-C18:0ACP) → 1-octadecanoyl-sn-glycerol 3-phosphate + acyl carrier protein | cytoplasm | 2.3.1.15 | Proteus_vulgaris_ATCC_49132__.RAST.CDS.1390 or (Proteus_vulgaris_ATCC_49132__.RAST.CDS.1147 and Proteus_vulgaris_ATCC_49132__.RAST.CDS.3006) | -
stearoyl-1-acylglycerol-3-phosphate O-acyltransferase | 1-octadecanoyl-sn-glycerol 3-phosphate + Stearoyl-CoA (n-C18:0CoA) → CoA + 1,2-dioctadecanoyl-sn-glycerol 3-phosphate | cytoplasm | 2.3.1.51 | Proteus_vulgaris_ATCC_49132__.RAST.CDS.1482 or Proteus_vulgaris_ATCC_49132__.RAST.CDS.1126 | -
CDP-diacylglycerol synthetase (n-C18:0) | CTP + H+ + 1,2-dioctadecanoyl-sn-glycerol 3-phosphate → CDP-1,2-dioctadecanoylglycerol + Diphosphate | cytoplasm | 2.7.7.41 | Proteus_vulgaris_ATCC_49132__.RAST.CDS.1483 or Proteus_vulgaris_ATCC_49132__.RAST.CDS.1066 | -
Phosphatidylglycerol synthase (n-C18:0) | CDP-1,2-dioctadecanoylglycerol + Glycerol 3-phosphate → CMP + H+ + Phosphatidylglycerophosphate (dioctadecanoyl, n-C18:0) | cytoplasm | 2.7.8.5 | Proteus_vulgaris_ATCC_49132__.RAST.CDS.1481 or Proteus_vulgaris_ATCC_49132__.RAST.CDS.3403 or Proteus_vulgaris_ATCC_49132__.RAST.CDS.2340 | -
phosphatidylglycerol phosphate phosphatase (n-C18:0) | H2O + Phosphatidylglycerophosphate (dioctadecanoyl, n-C18:0) → Phosphatidylglycerol (dioctadecanoyl, n-C18:0) + phosphate | cytoplasm | 3.1.3.27 | Proteus_vulgaris_ATCC_49132__.RAST.CDS.2709 | -
Phosphatidylserine syntase (n-C18:0) | CDP-1,2-dioctadecanoylglycerol + L-serine → CMP + H+ + phosphatidylserine (dioctadecanoyl, n-C18:0) | cytoplasm | 2.7.8.8 | Proteus_vulgaris_ATCC_49132__.RAST.CDS.3415 | -
Phosphatidylserine decarboxylase (n-C18:0) | H+ + phosphatidylserine (dioctadecanoyl, n-C18:0) → CO2 + phosphatidylethanolamine (dioctadecanoyl, n-C18:0) | cytoplasm | 4.1.1.65 | Proteus_vulgaris_ATCC_49132__.RAST.CDS.3542 | -
1-octadecanoyl-sn-glycerol 3-phosphate O-acyltransferase (n-C18:0) | 1-octadecanoyl-sn-glycerol 3-phosphate + Octadecanoyl-ACP (n-C18:0ACP) → acyl carrier protein + 1,2-dioctadecanoyl-sn-glycerol 3-phosphate | cytoplasm | 2.3.1.51 | Proteus_vulgaris_ATCC_49132__.RAST.CDS.1126 or Proteus_vulgaris_ATCC_49132__.RAST.CDS.1482 | -
Lysophospholipase L1 (2-acylglycerophosphotidate, n-C18:0) | 1-octadecanoyl-sn-glycerol 3-phosphate + H2O → Glycerol 3-phosphate + H+ + octadecanoate (n-C18:0) | cytoplasm | 3.1.1.5 | Proteus_vulgaris_ATCC_49132__.RAST.CDS.3551 | -
glycerol-3-phosphate acyltransferase (C18:1) | Glycerol 3-phosphate + cis-octadec-11-enoyl-[acyl-carrier protein] (n-C18:1) → 1-octadec-11-enoyl-sn-glycerol 3-phosphate + acyl carrier protein | cytoplasm | 2.3.1.15 | Proteus_vulgaris_ATCC_49132__.RAST.CDS.1390 or (Proteus_vulgaris_ATCC_49132__.RAST.CDS.1147 and Proteus_vulgaris_ATCC_49132__.RAST.CDS.3006) | -
1-octadec-7-enoyl-sn-glycerol 3-phosphate O-acyltransferase (n-C18:1) | 1-octadec-11-enoyl-sn-glycerol 3-phosphate + cis-octadec-11-enoyl-[acyl-carrier protein] (n-C18:1) → acyl carrier protein + 1,2-dioctadec-11-enoyl-sn-glycerol 3-phosphate | cytoplasm | 2.3.1.51 | Proteus_vulgaris_ATCC_49132__.RAST.CDS.1126 or Proteus_vulgaris_ATCC_49132__.RAST.CDS.1482 | -
CDP-diacylglycerol synthetase (n-C18:1) | CTP + H+ + 1,2-dioctadec-11-enoyl-sn-glycerol 3-phosphate → CDP-1,2-dioctadec-11-enoylglycerol + Diphosphate | cytoplasm | 2.7.7.41 | Proteus_vulgaris_ATCC_49132__.RAST.CDS.1483 or Proteus_vulgaris_ATCC_49132__.RAST.CDS.1066 | -
Phosphatidylglycerol synthase (n-C18:1) | CDP-1,2-dioctadec-11-enoylglycerol + Glycerol 3-phosphate → CMP + H+ + Phosphatidylglycerophosphate (dioctadec-11-enoyl, n-C18:1) | cytoplasm | 2.7.8.5 | Proteus_vulgaris_ATCC_49132__.RAST.CDS.1481 or Proteus_vulgaris_ATCC_49132__.RAST.CDS.2340 or Proteus_vulgaris_ATCC_49132__.RAST.CDS.3403 | -
phosphatidylglycerol phosphate phosphatase (n-C18:1) | H2O + Phosphatidylglycerophosphate (dioctadec-11-enoyl, n-C18:1) → Phosphatidylglycerol (dioctadec-11-enoyl, n-C18:1) + phosphate | cytoplasm | 3.1.3.27 | Proteus_vulgaris_ATCC_49132__.RAST.CDS.2709 | -
Phosphatidylserine syntase (n-C18:1) | CDP-1,2-dioctadec-11-enoylglycerol + L-serine → CMP + H+ + phosphatidylserine (dioctadec-11-enoyl, n-C18:1) | cytoplasm | 2.7.8.8 | Proteus_vulgaris_ATCC_49132__.RAST.CDS.3415 | -
Phosphatidylserine decarboxylase (n-C18:1) | H+ + phosphatidylserine (dioctadec-11-enoyl, n-C18:1) → CO2 + phosphatidylethanolamine (dioctadec-11-enoyl, n-C18:1) | cytoplasm | 4.1.1.65 | Proteus_vulgaris_ATCC_49132__.RAST.CDS.3542 | -
Lysophospholipase L1 (2-acylglycerophosphotidate, n-C18:1) | 1-octadec-11-enoyl-sn-glycerol 3-phosphate + H2O → Glycerol 3-phosphate + H+ + octadecenoate (n-C18:1) | cytoplasm | 3.1.1.5 | Proteus_vulgaris_ATCC_49132__.RAST.CDS.3551 | -
anteisopentadecanoyl-glycerol-3-phosphate O-acyltransferase | fa4coa,Anteiso-C15:0 CoA Anteisopentadecanoyl-CoA + Glycerol 3-phosphate + H+ → 1-anteisopentadecanoyl-sn-glycerol 3-phosphate (12-methyl-tetradecanoyl, anteiso-C15) + CoA | cytoplasm | 2.3.1.15 | Proteus_vulgaris_ATCC_49132__.RAST.CDS.1390 or (Proteus_vulgaris_ATCC_49132__.RAST.CDS.3006 and Proteus_vulgaris_ATCC_49132__.RAST.CDS.1147) | -
anteisopentadecanoyl-1-acylglycerol-3-phosphate O-acyltransferase | 1-anteisopentadecanoyl-sn-glycerol 3-phosphate (12-methyl-tetradecanoyl, anteiso-C15) + fa4coa,Anteiso-C15:0 CoA Anteisopentadecanoyl-CoA → CoA + H+ + 1,2-dianteisopentadecanoyl-sn-glycerol 3-phosphate (12-methyl-tetradecanoyl, anteiso-C15) | cytoplasm | 2.3.1.51 | Proteus_vulgaris_ATCC_49132__.RAST.CDS.1126 or Proteus_vulgaris_ATCC_49132__.RAST.CDS.1482 | -
anteisopentadecanoyl-phosphatidate cytidylyltransferase | CTP + H+ + 1,2-dianteisopentadecanoyl-sn-glycerol 3-phosphate (12-methyl-tetradecanoyl, anteiso-C15) → CDP-1,2-dianteisopentadecanoylglycerol (12-methyl-tetradecanoyl, anteiso-C15) + Diphosphate | cytoplasm | 2.7.7.41 | Proteus_vulgaris_ATCC_49132__.RAST.CDS.1066 or Proteus_vulgaris_ATCC_49132__.RAST.CDS.1483 | -
anteisopentadecanoyl-CDPdiacylglycerolsn-glycerol-3-phosphate 3-phosphatidyltransferase | CDP-1,2-dianteisopentadecanoylglycerol (12-methyl-tetradecanoyl, anteiso-C15) + Glycerol 3-phosphate → CMP + H+ + Phosphatidylglycerophosphate (12-methyl-tetradecanoyl, anteiso-C15) | cytoplasm | 2.7.8.5 | Proteus_vulgaris_ATCC_49132__.RAST.CDS.1481 or Proteus_vulgaris_ATCC_49132__.RAST.CDS.2340 or Proteus_vulgaris_ATCC_49132__.RAST.CDS.3403 | -
anteisopentadecanoyl-Phosphatidylglycerophosphate phosphohydrolase | H2O + Phosphatidylglycerophosphate (12-methyl-tetradecanoyl, anteiso-C15) → Phosphatidylglycerol (12-methyl-tetradecanoyl, anteiso-C15) + phosphate | cytoplasm | 3.1.3.27 | Proteus_vulgaris_ATCC_49132__.RAST.CDS.2709 | -
anteisopentadecanoyl-CDPdiacylglycerol-serine O-phosphatidyltransferase | CDP-1,2-dianteisopentadecanoylglycerol (12-methyl-tetradecanoyl, anteiso-C15) + L-serine → CMP + H+ + Phosphatidylserine (12-methyl-tetradecanoyl, anteiso-C15) | cytoplasm | 2.7.8.8 | Proteus_vulgaris_ATCC_49132__.RAST.CDS.3415 | -
anteisopentadecanoyl-phosphatidylserine decarboxylase | H+ + Phosphatidylserine (12-methyl-tetradecanoyl, anteiso-C15) → CO2 + Phosphatidylethanolamine (12-methyl-tetradecanoyl, anteiso-C15) | cytoplasm | 4.1.1.65 | Proteus_vulgaris_ATCC_49132__.RAST.CDS.3542 | -
anteisoheptadecanoyl-glycerol-3-phosphate O-acyltransferase | fa12coa,Anteiso-C17:0 CoA Anteisoheptadecanoyl-CoA + Glycerol 3-phosphate → 1-anteisoheptadecanoyl-sn-glycerol 3-phosphate (14-methyl-hexadecanoyl, anteiso-C17) + CoA | cytoplasm | 2.3.1.15 | Proteus_vulgaris_ATCC_49132__.RAST.CDS.1390 or (Proteus_vulgaris_ATCC_49132__.RAST.CDS.1147 and Proteus_vulgaris_ATCC_49132__.RAST.CDS.3006) | -
anteisoheptadecanoyl-1-acylglycerol-3-phosphate O-acyltransferase | 1-anteisoheptadecanoyl-sn-glycerol 3-phosphate (14-methyl-hexadecanoyl, anteiso-C17) + fa12coa,Anteiso-C17:0 CoA Anteisoheptadecanoyl-CoA → CoA + 1,2-dianteisoheptadecanoyl-sn-glycerol 3-phosphate (14-methyl-hexadecanoyl, anteiso-C17) | cytoplasm | 2.3.1.51 | Proteus_vulgaris_ATCC_49132__.RAST.CDS.1482 or Proteus_vulgaris_ATCC_49132__.RAST.CDS.1126 | -
anteisoheptadecanoyl-phosphatidate cytidylyltransferase | CTP + H+ + 1,2-dianteisoheptadecanoyl-sn-glycerol 3-phosphate (14-methyl-hexadecanoyl, anteiso-C17) → CDP-1,2-dianteisoheptadecanoylglycerol (14-methyl-hexadecanoyl, anteiso-C17) + Diphosphate | cytoplasm | 2.7.7.41 | Proteus_vulgaris_ATCC_49132__.RAST.CDS.1066 or Proteus_vulgaris_ATCC_49132__.RAST.CDS.1483 | -